Organism: Vanilla planifolia
Source: MapMan bin assignment (PLAZA 5.0)

Genes assigned to this bin (2):
- HPP92_008857
- HPP92_005298

MapMan bin: Chromatin organisation > DNA methylation > RNA-directed DNA methylation (RdDM) pathway > ribonuclease (RTL2)
Identifier: 12.5.1.12
Parent bin: Chromatin organisation > DNA methylation > RNA-directed DNA methylation (RdDM) pathway
